# Histidine metabolism - Oryzomicrobium terrae
KEGG pathway otr00340
Organism: Oryzomicrobium terrae (Prokaryotes > Bacteria > Betaproteobacteria > Oryzomicrobium)
Derived from the reference map by orthology, which does not show that the pathway is active here.
Only part of this genome's gene assignments is listed here.
Class: Metabolism > Amino acid metabolism

Histidine biosynthesis, PRPP => histidine (module M00026, complete in this genome):
(1) 5-Phospho-alpha-D-ribose 1-diphosphate <=> 1-(5-Phospho-D-ribosyl)-ATP. 1-(5-Phospho-D-ribosyl)-ATP + Diphosphate <=> ATP + 5-Phospho-alpha-D-ribose 1-diphosphate (R01071, EC 2.4.2.17). Catalysed by ATP phosphoribosyltransferase: hisG (OTERR_24370); ATP phosphoribosyltransferase regulatory subunit: hisZ (OTERR_18730).
(2) 1-(5-Phospho-D-ribosyl)-ATP => Phosphoribosyl-AMP. 1-(5-Phospho-D-ribosyl)-ATP + H2O <=> Phosphoribosyl-AMP + Diphosphate (R04035, EC 3.6.1.31). Catalysed by phosphoribosyl-ATP pyrophosphohydrolase: hisE (OTERR_24270).
(3) Phosphoribosyl-AMP => 5-(5-Phospho-D-ribosylaminoformimino)-1-(5-phosphoribosyl)-imidazole-4-carboxamide. Phosphoribosyl-AMP + H2O <=> 5-(5-Phospho-D-ribosylaminoformimino)-1-(5-phosphoribosyl)-imidazole-4-carboxamide (R04037, EC 3.5.4.19). Catalysed by phosphoribosyl-AMP cyclohydrolase: hisI (OTERR_24280).
(4) 5-(5-Phospho-D-ribosylaminoformimino)-1-(5-phosphoribosyl)-imidazole-4-carboxamide <=> N-(5'-Phospho-D-1'-ribulosylformimino)-5-amino-1-(5''-phospho-D-ribosyl)-4-imidazolecarboxamide (R04640, EC 5.3.1.16). Catalysed by phosphoribosylformimino-5-aminoimidazole carboxamide ribotide isomerase: hisA (OTERR_24300).
(5) N-(5'-Phospho-D-1'-ribulosylformimino)-5-amino-1-(5''-phospho-D-ribosyl)-4-imidazolecarboxamide => D-erythro-1-(Imidazol-4-yl)glycerol 3-phosphate. N-(5'-Phospho-D-1'-ribulosylformimino)-5-amino-1-(5''-phospho-D-ribosyl)-4-imidazolecarboxamide + L-Glutamine <=> D-erythro-1-(Imidazol-4-yl)glycerol 3-phosphate + 1-(5'-Phosphoribosyl)-5-amino-4-imidazolecarboxamide + L-Glutamate (R04558, EC 4.3.2.10). Catalysed by imidazole glycerol-phosphate synthase subunit HisF: hisF (OTERR_24290); imidazole glycerol-phosphate synthase subunit HisH: hisH (OTERR_24310).
(6) D-erythro-1-(Imidazol-4-yl)glycerol 3-phosphate => 3-(Imidazol-4-yl)-2-oxopropyl phosphate. D-erythro-1-(Imidazol-4-yl)glycerol 3-phosphate <=> 3-(Imidazol-4-yl)-2-oxopropyl phosphate + H2O (R03457, EC 4.2.1.19). Catalysed by imidazoleglycerol-phosphate dehydratase: hisB (OTERR_24320).
(7) 3-(Imidazol-4-yl)-2-oxopropyl phosphate <=> L-Histidinol phosphate. L-Histidinol phosphate + 2-Oxoglutarate <=> 3-(Imidazol-4-yl)-2-oxopropyl phosphate + L-Glutamate (R03243, EC 2.6.1.9). Catalysed by histidinol-phosphate aminotransferase: hisC (OTERR_21870), hisC (OTERR_24330).
(8) L-Histidinol phosphate => L-Histidinol. Reaction R03013.
(9) L-Histidinol => L-Histidinal. L-Histidinol + NAD+ <=> L-Histidinal + NADH + H+ (R03012, EC 1.1.1.23). Catalysed by histidinol dehydrogenase: hisD (OTERR_24360).
(10) L-Histidinal => L-Histidine. L-Histidinal + H2O + NAD+ <=> L-Histidine + NADH + H+ (R01163, EC 1.1.1.23). Catalysed by histidinol dehydrogenase: hisD.

Further reactions:
L-Glutamate + L-Cysteine => gamma-L-Glutamyl-L-cysteine. ATP + L-Glutamate + L-Cysteine <=> ADP + Orthophosphate + gamma-L-Glutamyl-L-cysteine (R00894, EC 6.3.2.2). Catalysed by glutamate---cysteine ligase: gshA (OTERR_00430).
Imidazole-4-acetaldehyde => Imidazole-4-acetate. Imidazole-4-acetaldehyde + NAD+ + H2O <=> Imidazole-4-acetate + NADH + H+ (R04065, EC 1.2.1.3). Catalysed by aldehyde dehydrogenase (NAD+): OTERR_00490, betB (OTERR_07080).

Modules complete in this genome:
Histidine biosynthesis, PRPP => histidine (M00026)
